# Cell cycle organisation > DNA replication > preinitiation > origin recognition complex > component ORC1

Organism: Actinidia chinensis
Source: MapMan bin assignment (PLAZA 5.0)

Genes assigned to this bin (1):
- Actinidia06336

Identifier: 13.2.1.1.1
Parent bin: Cell cycle organisation > DNA replication > preinitiation > origin recognition complex
